One subsystem of Hypericibacter-adhaerens (paromita98/RECONSTRUCTION-OF-GENOME-SCALE-METABOLIC-MODEL), a genome-scale metabolic model of Hypericibacter adhaerens: 7 reactions and 42 genes.

1. ATP phosphohydrolase (disaccharide-importing), EC 3.6.3.18, 7.5.2.2
   H2O [cytosol] + ATP [cytosol] + LACT [extracellular space] -> Phosphate [cytosol] + H+ [cytosol] + ADP [cytosol] + LACT [cytosol]
   Genes: NZ_CP042582_1_1174458_1175522 or NZ_CP042582_1_1185364_1184279 or NZ_CP042582_1_1211355_1210357 or NZ_CP042582_1_1493488_1494378 or NZ_CP042582_1_1601578_1600607 or NZ_CP042582_1_1942271_1943182 or NZ_CP042582_1_2163517_2164590 or NZ_CP042582_1_2177406_2176552 or NZ_CP042582_1_2459919_2458933 or NZ_CP042582_1_2661545_2660535 or NZ_CP042582_1_2958098_2959105 or NZ_CP042582_1_3145321_3144344 or NZ_CP042582_1_3160685_3159648 or NZ_CP042582_1_3239736_3238669 or NZ_CP042582_1_3240836_3239769 or NZ_CP042582_1_3304125_3303001 or NZ_CP042582_1_3392288_3391293 or NZ_CP042582_1_3393399_3392467 or NZ_CP042582_1_3529619_3528546 or NZ_CP042582_1_4065509_4064541 or NZ_CP042582_1_4120733_4121842 or NZ_CP042582_1_4178393_4179442 or NZ_CP042582_1_4565374_4564325 or NZ_CP042582_1_4620549_4619653 or NZ_CP042582_1_4635718_4634738 or NZ_CP042582_1_4636791_4635868 or NZ_CP042582_1_4744350_4743346 or NZ_CP042582_1_4811584_4810505 or NZ_CP042582_1_4856798_4857865 or NZ_CP042582_1_5063725_5064807 or NZ_CP042582_1_5165415_5164432 or NZ_CP042582_1_5208249_5207362 or NZ_CP042582_1_5326720_5325800 or NZ_CP042582_1_5802232_5801225

2. ATP phosphohydrolase (disaccharide-importing), EC 3.6.3.18, 7.5.2.2
   H2O [cytosol] + ATP [cytosol] + Amylotriose [extracellular space] -> Phosphate [cytosol] + H+ [cytosol] + ADP [cytosol] + Amylotriose [cytosol]
   Genes: NZ_CP042582_1_1174458_1175522 or NZ_CP042582_1_1185364_1184279 or NZ_CP042582_1_1211355_1210357 or NZ_CP042582_1_1341577_1342521 or NZ_CP042582_1_1493488_1494378 or NZ_CP042582_1_1601578_1600607 or NZ_CP042582_1_1942271_1943182 or NZ_CP042582_1_2163517_2164590 or NZ_CP042582_1_2177406_2176552 or NZ_CP042582_1_2292031_2292870 or NZ_CP042582_1_2459919_2458933 or NZ_CP042582_1_2470477_2471553 or NZ_CP042582_1_2661545_2660535 or NZ_CP042582_1_2958098_2959105 or NZ_CP042582_1_3145321_3144344 or NZ_CP042582_1_3160685_3159648 or NZ_CP042582_1_3239736_3238672 or NZ_CP042582_1_3240836_3239769 or NZ_CP042582_1_3304125_3303001 or NZ_CP042582_1_3392288_3391293 or NZ_CP042582_1_3393399_3392467 or NZ_CP042582_1_3529619_3528546 or NZ_CP042582_1_4065509_4064541 or NZ_CP042582_1_4120733_4121842 or NZ_CP042582_1_4178393_4179442 or NZ_CP042582_1_4565374_4564325 or NZ_CP042582_1_4620549_4619653 or NZ_CP042582_1_4635718_4634738 or NZ_CP042582_1_4636791_4635868 or NZ_CP042582_1_4744350_4743454 or NZ_CP042582_1_4811584_4810505 or NZ_CP042582_1_4856798_4857865 or NZ_CP042582_1_5063725_5064807 or NZ_CP042582_1_5165415_5164432 or NZ_CP042582_1_5185353_5186273 or NZ_CP042582_1_5208249_5207362 or NZ_CP042582_1_5326720_5325800 or NZ_CP042582_1_5802232_5801225

3. ATP phosphohydrolase (disaccharide-importing), EC 3.6.3.18, 7.5.2.2
   H2O [cytosol] + ATP [cytosol] + Maltoheptaose [extracellular space] -> Phosphate [cytosol] + H+ [cytosol] + ADP [cytosol] + Maltoheptaose [cytosol]
   Genes: NZ_CP042582_1_1174458_1175522 or NZ_CP042582_1_1185364_1184279 or NZ_CP042582_1_1211355_1210357 or NZ_CP042582_1_1493488_1494378 or NZ_CP042582_1_1601578_1600607 or NZ_CP042582_1_1942271_1943182 or NZ_CP042582_1_2163517_2164590 or NZ_CP042582_1_2177406_2176552 or NZ_CP042582_1_2459919_2458933 or NZ_CP042582_1_2661545_2660535 or NZ_CP042582_1_2958098_2959105 or NZ_CP042582_1_3145321_3144344 or NZ_CP042582_1_3160685_3159648 or NZ_CP042582_1_3239736_3238669 or NZ_CP042582_1_3240836_3239769 or NZ_CP042582_1_3304125_3303001 or NZ_CP042582_1_3392288_3391293 or NZ_CP042582_1_3393399_3392467 or NZ_CP042582_1_3529619_3528546 or NZ_CP042582_1_4065509_4064541 or NZ_CP042582_1_4120733_4121842 or NZ_CP042582_1_4178393_4179442 or NZ_CP042582_1_4565374_4564325 or NZ_CP042582_1_4620549_4619653 or NZ_CP042582_1_4635718_4634738 or NZ_CP042582_1_4636791_4635868 or NZ_CP042582_1_4744350_4743346 or NZ_CP042582_1_4811584_4810505 or NZ_CP042582_1_4856798_4857865 or NZ_CP042582_1_5063725_5064807 or NZ_CP042582_1_5165415_5164432 or NZ_CP042582_1_5208249_5207362 or NZ_CP042582_1_5326720_5325800 or NZ_CP042582_1_5802232_5801225

4. ATP phosphohydrolase (disaccharide-importing), EC 3.6.3.18
   H2O [cytosol] + ATP [cytosol] + TRHL [extracellular space] -> Phosphate [cytosol] + H+ [cytosol] + TRHL [cytosol] + ADP [cytosol]
   Genes: NZ_CP042582_1_1174458_1175522 or NZ_CP042582_1_1185364_1184279 or NZ_CP042582_1_1211355_1210357 or NZ_CP042582_1_1493488_1494378 or NZ_CP042582_1_1601578_1600607 or NZ_CP042582_1_1942271_1943182 or NZ_CP042582_1_2163517_2164590 or NZ_CP042582_1_2177406_2176552 or NZ_CP042582_1_2459919_2458933 or NZ_CP042582_1_2661545_2660535 or NZ_CP042582_1_2958098_2959105 or NZ_CP042582_1_3145321_3144344 or NZ_CP042582_1_3160685_3159648 or NZ_CP042582_1_3239736_3238669 or NZ_CP042582_1_3240836_3239769 or NZ_CP042582_1_3304125_3303001 or NZ_CP042582_1_3392288_3391293 or NZ_CP042582_1_3393399_3392467 or NZ_CP042582_1_3529619_3528546 or NZ_CP042582_1_4065509_4064541 or NZ_CP042582_1_4120733_4121842 or NZ_CP042582_1_4178393_4179442 or NZ_CP042582_1_4565374_4564325 or NZ_CP042582_1_4617207_4615549 or NZ_CP042582_1_4620549_4619653 or NZ_CP042582_1_4635718_4634738 or NZ_CP042582_1_4636791_4635868 or NZ_CP042582_1_4744350_4743346 or NZ_CP042582_1_4811500_4810487 or NZ_CP042582_1_4856798_4857865 or NZ_CP042582_1_5063725_5064807 or NZ_CP042582_1_5165415_5164432 or NZ_CP042582_1_5208249_5207362 or NZ_CP042582_1_5326720_5325800 or NZ_CP042582_1_5802232_5801225

5. ATP phosphohydrolase (disaccharide-importing), EC 3.6.3.18, 7.5.2.2
   H2O [cytosol] + ATP [cytosol] + Stachyose [extracellular space] -> Phosphate [cytosol] + H+ [cytosol] + ADP [cytosol] + Stachyose [cytosol]
   Genes: NZ_CP042582_1_1174458_1175522 or NZ_CP042582_1_1185364_1184279 or NZ_CP042582_1_1211355_1210357 or NZ_CP042582_1_1493488_1494378 or NZ_CP042582_1_1601578_1600607 or NZ_CP042582_1_1942271_1943182 or NZ_CP042582_1_2163517_2164590 or NZ_CP042582_1_2177406_2176552 or NZ_CP042582_1_2459919_2458933 or NZ_CP042582_1_2661545_2660535 or NZ_CP042582_1_2958098_2959105 or NZ_CP042582_1_3145321_3144344 or NZ_CP042582_1_3160685_3159648 or NZ_CP042582_1_3239736_3238669 or NZ_CP042582_1_3240836_3239769 or NZ_CP042582_1_3304125_3303001 or NZ_CP042582_1_3392288_3391293 or NZ_CP042582_1_3393399_3392467 or NZ_CP042582_1_3529619_3528546 or NZ_CP042582_1_4065509_4064541 or NZ_CP042582_1_4120733_4121842 or NZ_CP042582_1_4178393_4179442 or NZ_CP042582_1_4565374_4564325 or NZ_CP042582_1_4620549_4619653 or NZ_CP042582_1_4635718_4634738 or NZ_CP042582_1_4636791_4635868 or NZ_CP042582_1_4744350_4743346 or NZ_CP042582_1_4811584_4810505 or NZ_CP042582_1_4856798_4857865 or NZ_CP042582_1_5063725_5064807 or NZ_CP042582_1_5165415_5164432 or NZ_CP042582_1_5208249_5207362 or NZ_CP042582_1_5326720_5325800 or NZ_CP042582_1_5802232_5801225

6. ATP phosphohydrolase (lbeta-lactose importing), EC 3.6.3.18, 7.5.2.2
   H2O [cytosol] + ATP [cytosol] + beta-Lactose [extracellular space] -> Phosphate [cytosol] + H+ [cytosol] + ADP [cytosol] + beta-Lactose [cytosol]
   Genes: NZ_CP042582_1_1174458_1175522 or NZ_CP042582_1_1185364_1184279 or NZ_CP042582_1_1211355_1210357 or NZ_CP042582_1_1493488_1494378 or NZ_CP042582_1_1601578_1600607 or NZ_CP042582_1_1942271_1943182 or NZ_CP042582_1_2163517_2164590 or NZ_CP042582_1_2177406_2176552 or NZ_CP042582_1_2459919_2458933 or NZ_CP042582_1_2661545_2660535 or NZ_CP042582_1_2958098_2959105 or NZ_CP042582_1_3145321_3144344 or NZ_CP042582_1_3160685_3159648 or NZ_CP042582_1_3239736_3238669 or NZ_CP042582_1_3240836_3239769 or NZ_CP042582_1_3304125_3303001 or NZ_CP042582_1_3392288_3391293 or NZ_CP042582_1_3393399_3392467 or NZ_CP042582_1_3529619_3528546 or NZ_CP042582_1_4065509_4064541 or NZ_CP042582_1_4120733_4121842 or NZ_CP042582_1_4178393_4179442 or NZ_CP042582_1_4565374_4564325 or NZ_CP042582_1_4620549_4619653 or NZ_CP042582_1_4635718_4634738 or NZ_CP042582_1_4636791_4635868 or NZ_CP042582_1_4744350_4743346 or NZ_CP042582_1_4811584_4810505 or NZ_CP042582_1_4856798_4857865 or NZ_CP042582_1_5063725_5064807 or NZ_CP042582_1_5165415_5164432 or NZ_CP042582_1_5208249_5207362 or NZ_CP042582_1_5326720_5325800 or NZ_CP042582_1_5802232_5801225

7. Lacto-N-biose ABC transporter, EC 3.6.3.18, 7.5.2.2
   H2O [cytosol] + ATP [cytosol] + Lacto-N-biose [extracellular space] -> Phosphate [cytosol] + H+ [cytosol] + ADP [cytosol] + Lacto-N-biose [cytosol]
   Genes: NZ_CP042582_1_1174458_1175522 or NZ_CP042582_1_1185364_1184279 or NZ_CP042582_1_1211355_1210357 or NZ_CP042582_1_1493488_1494378 or NZ_CP042582_1_1601578_1600607 or NZ_CP042582_1_1942271_1943182 or NZ_CP042582_1_2163517_2164590 or NZ_CP042582_1_2177406_2176552 or NZ_CP042582_1_2459919_2458933 or NZ_CP042582_1_2661545_2660535 or NZ_CP042582_1_2958098_2959105 or NZ_CP042582_1_3145321_3144344 or NZ_CP042582_1_3160685_3159648 or NZ_CP042582_1_3239736_3238669 or NZ_CP042582_1_3240836_3239769 or NZ_CP042582_1_3304125_3303001 or NZ_CP042582_1_3392288_3391293 or NZ_CP042582_1_3393399_3392467 or NZ_CP042582_1_3529619_3528546 or NZ_CP042582_1_4065509_4064541 or NZ_CP042582_1_4120733_4121842 or NZ_CP042582_1_4178393_4179442 or NZ_CP042582_1_4565374_4564325 or NZ_CP042582_1_4620549_4619653 or NZ_CP042582_1_4635718_4634738 or NZ_CP042582_1_4636791_4635868 or NZ_CP042582_1_4744350_4743346 or NZ_CP042582_1_4811584_4810505 or NZ_CP042582_1_4856798_4857865 or NZ_CP042582_1_5063725_5064807 or NZ_CP042582_1_5165415_5164432 or NZ_CP042582_1_5208249_5207362 or NZ_CP042582_1_5326720_5325800 or NZ_CP042582_1_5802232_5801225

Genes: NZ_CP042582_1_1174458_1175522, NZ_CP042582_1_1185364_1184279, NZ_CP042582_1_1211355_1210357, NZ_CP042582_1_1493488_1494378, NZ_CP042582_1_1601578_1600607, NZ_CP042582_1_1942271_1943182, NZ_CP042582_1_2163517_2164590, NZ_CP042582_1_2177406_2176552, NZ_CP042582_1_2459919_2458933, NZ_CP042582_1_2661545_2660535, NZ_CP042582_1_2958098_2959105, NZ_CP042582_1_3145321_3144344, NZ_CP042582_1_3160685_3159648, NZ_CP042582_1_3239736_3238669, NZ_CP042582_1_3240836_3239769, NZ_CP042582_1_3304125_3303001, NZ_CP042582_1_3392288_3391293, NZ_CP042582_1_3393399_3392467, NZ_CP042582_1_3529619_3528546, NZ_CP042582_1_4065509_4064541, NZ_CP042582_1_4120733_4121842, NZ_CP042582_1_4178393_4179442, NZ_CP042582_1_4565374_4564325, NZ_CP042582_1_4620549_4619653, NZ_CP042582_1_4635718_4634738, NZ_CP042582_1_4636791_4635868, NZ_CP042582_1_4744350_4743346, NZ_CP042582_1_4811584_4810505, NZ_CP042582_1_4856798_4857865, NZ_CP042582_1_5063725_5064807, NZ_CP042582_1_5165415_5164432, NZ_CP042582_1_5208249_5207362, NZ_CP042582_1_5326720_5325800, NZ_CP042582_1_5802232_5801225, NZ_CP042582_1_1341577_1342521, NZ_CP042582_1_2292031_2292870, NZ_CP042582_1_2470477_2471553, NZ_CP042582_1_3239736_3238672, NZ_CP042582_1_4744350_4743454, NZ_CP042582_1_5185353_5186273, NZ_CP042582_1_4617207_4615549, NZ_CP042582_1_4811500_4810487

Subsystem: LNT-DEGRADATION